Organism: Gossypium hirsutum
Source: MapMan bin assignment (PLAZA 5.0)

Thymidine kinase (4):
Gohir.D11G156900, Gohir.A11G150400, Gohir.D06G216600, Gohir.A06G204900

Multisubstrate deoxyribonucleoside kinase (2):
Gohir.A09G115400, Gohir.D09G112200

Thymidylate kinase (4):
Gohir.A11G167100, Gohir.D11G173400, Gohir.D07G080500, Gohir.A07G076000

Nucleoside diphosphate kinase (9):
Gohir.A12G097500, Gohir.A12G236800, Gohir.D09G246200, Gohir.D12G100500, Gohir.A08G139400, Gohir.A09G190400, Gohir.D12G238000, Gohir.A09G245300, Gohir.D08G160400

MapMan bin: Nucleotide metabolism > deoxynucleotides > salvage pathway
Identifier: 6.3.2
Parent bin: Nucleotide metabolism > deoxynucleotides
Child terms with annotated genes: Nucleotide metabolism > deoxynucleotides > salvage pathway > thymidine kinase (TK1) (4); Nucleotide metabolism > deoxynucleotides > salvage pathway > multisubstrate deoxyribonucleoside kinase (TK2) (2); Nucleotide metabolism > deoxynucleotides > salvage pathway > thymidylate kinase (4); Nucleotide metabolism > deoxynucleotides > salvage pathway > nucleoside diphosphate kinase (9)
